Urate degradation in Hyphopichia burtonii NRRL Y-1933

Class: Purine metabolism. Proteins placed by automatic annotation (unreviewed entries).

Sub-pathway: (S)-allantoin from urate
Step 1 of 3: factor independent urate hydroxylase (EC 1.7.3.3). Genes: HYPBUDRAFT_153425 (A0A1E4RHL4)
  urate + O2 + H2O = 5-hydroxyisourate + H2O2 [RHEA:21368]
